A KEGG organism pathway
Organism: Piscirickettsia salmonis (Prokaryotes > Bacteria > other Gammaproteobacteria > Piscirickettsia)
Projected from a reference pathway through KEGG orthologs, so not all of it need apply to this organism.

Reactions
- 5-Oxopentanoate <=> Glutarate. 5-Oxopentanoate + NAD+ + H2O <=> Glutarate + NADH + H+ (R02401, EC 1.2.1.20). Catalysed by succinate-semialdehyde dehydrogenase / glutarate-semialdehyde dehydrogenase: PSLF89_1671.
- Acetoacetyl-CoA => Acetyl-CoA. 2 Acetyl-CoA <=> CoA + Acetoacetyl-CoA (R00238, EC 2.3.1.9). Catalysed by acetyl-CoA C-acetyltransferase: PSLF89_284, PSLF89_1679.
- [Dihydrolipoyllysine-residue succinyltransferase] S-glutaryldihydrolipoyllysine => Glutaryl-CoA. Glutaryl-CoA + Enzyme N6-(dihydrolipoyl)lysine <=> CoA + [Dihydrolipoyllysine-residue succinyltransferase] S-glutaryldihydrolipoyllysine (R02571, EC 2.3.1.61). Catalysed by 2-oxoglutarate dehydrogenase E2 component (dihydrolipoamide succinyltransferase): PSLF89_899.
- Enzyme N6-(dihydrolipoyl)lysine => Enzyme N6-(lipoyl)lysine. Enzyme N6-(dihydrolipoyl)lysine + NAD+ <=> Enzyme N6-(lipoyl)lysine + NADH + H+ (R07618, EC 1.8.1.4). Catalysed by dihydrolipoyl dehydrogenase: PSLF89_2098, PSLF89_3188.
- D-Lysine <=> 6-Amino-2-oxohexanoate. D-Lysine + 2-Oxo acid <=> 6-Amino-2-oxohexanoate + D-Amino acid (R02851, EC 2.6.1.21). Catalysed by D-alanine transaminase: PSLF89_418.

This pathway is Lysine degradation - Piscirickettsia salmonis.
KEGG pathway psal00310
Class: Metabolism > Amino acid metabolism
